# RNA processing > RNA modification > tRNA methylation > TRM6-TRM61 tRNA adenosine-methyltransferase complex > component TRM61

Organism: Lonicera japonica
Source: MapMan bin assignment (PLAZA 5.0)

Genes assigned to this bin (2):
- Lju41A38T12
- Lj7A595G65

Identifier: 16.5.7.1.1
Parent bin: RNA processing > RNA modification > tRNA methylation > TRM6-TRM61 tRNA adenosine-methyltransferase complex
